Organism: Beta vulgaris
Source: MapMan bin assignment (PLAZA 5.0)

Genes assigned to this bin (3):
- EL10Ac1g02349
- EL10Ac2g04875
- EL10Ac8g20606

MapMan bin: Protein translocation > mitochondrion > outer mitochondrion membrane SAM insertion system > component SAM/Tob55
Identifier: 23.2.2.1
Parent bin: Protein translocation > mitochondrion > outer mitochondrion membrane SAM insertion system
